One subsystem of EMBL GEMs Shewanella benthica KT99, a genome-scale metabolic model of Shewanella benthica KT99: 6 reactions and 4 genes.
The model file names no subsystems; reactions are grouped by the subsystem or pathway that their identifiers have in BiGG, VMH, KEGG or MetaCyc, so a group may be only a fragment of its pathway.

reaction | equation | compartment | EC | gene rule | PMID
Lysine oxygenase | L-Lysine + O2 => CO2 + H+ + H2O + 5-Aminopentanamide | cytosol | 1.13.12.2 | - | -
APENTAMAH | H2O + 5-Aminopentanamide => 5-Aminopentanoate + Ammonia | cytosol | 3.5.1.30 | - | -
5-aminopentanoate:2-oxoglutarate aminotransferase | 2-Oxoglutarate + 5-Aminopentanoate <=> L-Glutamate + 5-Oxopentanoate | cytosol | 2.6.1.48 | - | -
Glutarate-semialdehyde:NAD+ oxidoreductase | H2O + NAD+ + 5-Oxopentanoate => 2 H+ + NADH + Glutarate | cytosol | 1.2.1.20 | WP_005496989.1 or WP_005497134.1 | -
Glutaryl-CoA synthetase | ATP + CoA + Glutarate => ADP + Phosphate + Glutaryl-CoA | cytosol | 6.2.1.6 | WP_005502666.1 | -
Glutaryl-CoA dehydrogenase (citosol) | FAD + H+ + Glutaryl-CoA => Crotonoyl-CoA + CO2 + FADH2 | cytosol | 1.3.99.7 | WP_005498658.1 | -

Genes: WP_005502666.1, WP_005498658.1, WP_005496989.1, WP_005497134.1

Subsystem: Lysine metabolism